Organism: Marinitoga hydrogenitolerans DSM 16785. Proteins placed by automatic annotation (unreviewed entries).

Sub-pathway: D-glyceraldehyde 3-phosphate and beta-D-fructose 6-phosphate from D-ribose 5-phosphate and D-xylulose 5-phosphate (non-oxidative stage)
Step 2 of 3: transaldolase (EC 2.2.1.2). Genes: tal (SAMN02745164_00841, A0A1M4V491)
  D-sedoheptulose 7-phosphate + D-glyceraldehyde 3-phosphate = D-erythrose 4-phosphate + beta-D-fructose 6-phosphate [RHEA:17053]

Sub-pathway: D-ribulose 5-phosphate from D-glucose 6-phosphate (oxidative stage)
Step 1 of 3: glucose-6-phosphate dehydrogenase (NADP(+)) (EC 1.1.1.49); glucose-6-phosphate dehydrogenase [NAD(P)(+)] (EC 1.1.1.363). Genes: zwf (SAMN02745164_00033, A0A1M4S5H7)
  D-glucose 6-phosphate + NADP(+) = 6-phospho-D-glucono-1,5-lactone + NADPH + H(+) [RHEA:15841]
Step 2 of 3: 6-phosphogluconolactonase (EC 3.1.1.31). Genes: pgl (SAMN02745164_00034, A0A1M4S5I7)
  6-phospho-D-glucono-1,5-lactone + H2O = 6-phospho-D-gluconate + H(+) [RHEA:12556]

Pathway: pentose phosphate pathway (carbohydrate degradation) in Marinitoga hydrogenitolerans DSM 16785.
